Lipopolysaccharide biosynthesis in Caldimonas caldifontis

Class: Bacterial outer membrane biogenesis. Proteins placed by automatic annotation (unreviewed entries).

Member: 3-deoxy-8-phosphooctulonate synthase (EC 2.5.1.55). Genes: kdsA (C1704_03905, A0A2S5SXH6)
  D-arabinose 5-phosphate + phosphoenolpyruvate + H2O = 3-deoxy-alpha-D-manno-2-octulosonate-8-phosphate + phosphate [RHEA:14053]
